Alanine and Aspartate Metabolism in Haloglycomyces albus DSM 45210
Subsystem of EMBL GEMs Haloglycomyces albus DSM 45210, a genome-scale metabolic model of Haloglycomyces albus DSM 45210. It holds 5 reactions and 6 genes.
The model file names no subsystems; reactions are grouped by the subsystem or pathway that their identifiers have in BiGG, VMH, KEGG or MetaCyc, so a group may be only a fragment of its pathway.

1. Alanine racemase, EC 5.1.1.1
   L-Alanine ⇌ D-Alanine  (cytosol)
   Genes: WP_084471872.1

2. L-alanine transaminase, EC 2.6.1.2
   2-Oxoglutarate + L-Alanine ⇌ L-Glutamate + Pyruvate  (cytosol)
   Genes: WP_025272151.1

3. Aspartate transaminase, EC 2.6.1.1
   2-Oxoglutarate + L-Aspartate ⇌ L-Glutamate + Oxaloacetate  (cytosol)
   Genes: WP_025274047.1

4. Asparagine synthase (glutamine-hydrolysing), EC 6.3.5.4
   L-Aspartate + ATP + L-Glutamine + H2O → AMP + L-Asparagine + L-Glutamate + H+ + Diphosphate  (cytosol)
   Genes: WP_029767850.1 or WP_035534278.1

5. L-aspartate oxidase, EC 1.4.3.2
   L-Aspartate + H2O + O2 → Hydrogen peroxide + Ammonium + Oxaloacetate  (cytosol)
   Genes: WP_025273098.1